Thiamine metabolism - Flavobacterium panici
KEGG pathway fpb00730
Organism: Flavobacterium panici (Prokaryotes > Bacteria > Bacteroidota > Flavobacterium)
Derived from the reference map by orthology, which does not show that the pathway is active here.
Class: Metabolism > Metabolism of cofactors and vitamins

Thiamine biosynthesis, prokaryotes, AIR (+ DXP/tyrosine) => TMP/TPP (module M00127, partly present)
1) Sulfur-carrier protein => Adenylyl-[sulfur-carrier protein]. Reaction R07459. No gene is listed for this step.
2) Adenylyl-[sulfur-carrier protein] => Thiocarboxy-[sulfur-carrier protein]. Reaction R07461. No gene is listed for this step.
3) New starting compound: L-Tyrosine => Iminoglycine. L-Tyrosine + S-Adenosyl-L-methionine + Reduced acceptor <=> Iminoglycine + 4-Cresol + 5'-Deoxyadenosine + L-Methionine + Acceptor (R10246, EC 4.1.99.19). Catalysed by 2-iminoacetate synthase: thiH (NLJ00_08460).
4) 1-Deoxy-D-xylulose 5-phosphate + Iminoglycine + Thiocarboxy-[sulfur-carrier protein] => 2-[(2R,5Z)-2-Carboxy-4-methylthiazol-5(2H)-ylidene]ethyl phosphate. 1-Deoxy-D-xylulose 5-phosphate + Iminoglycine + Thiocarboxy-[sulfur-carrier protein] <=> 2-[(2R,5Z)-2-Carboxy-4-methylthiazol-5(2H)-ylidene]ethyl phosphate + Sulfur-carrier protein + 2 H2O (R10247, EC 2.8.1.10). Catalysed by thiazole synthase: NLJ00_08465.
5) 2-[(2R,5Z)-2-Carboxy-4-methylthiazol-5(2H)-ylidene]ethyl phosphate => 2-(2-Carboxy-4-methylthiazol-5-yl)ethyl phosphate. Reaction R09977. No gene is listed for this step.
6) New starting compound: Aminoimidazole ribotide => 4-Amino-2-methyl-5-(phosphooxymethyl)pyrimidine. Aminoimidazole ribotide + S-Adenosyl-L-methionine <=> 4-Amino-2-methyl-5-(phosphooxymethyl)pyrimidine + 5'-Deoxyadenosine + L-Methionine + Formate + CO (R03472, EC 4.1.99.17). Catalysed by phosphomethylpyrimidine synthase: thiC (NLJ00_08485).
7) 4-Amino-2-methyl-5-(phosphooxymethyl)pyrimidine => 4-Amino-5-hydroxymethyl-2-methylpyrimidine diphosphate. ATP + 4-Amino-2-methyl-5-(phosphooxymethyl)pyrimidine <=> ADP + 4-Amino-5-hydroxymethyl-2-methylpyrimidine diphosphate (R04509, EC 2.7.4.7). Catalysed by hydroxymethylpyrimidine/phosphomethylpyrimidine kinase: NLJ00_08475.
8) 4-Amino-5-hydroxymethyl-2-methylpyrimidine diphosphate + 2-(2-Carboxy-4-methylthiazol-5-yl)ethyl phosphate => Thiamin monophosphate. 4-Amino-5-hydroxymethyl-2-methylpyrimidine diphosphate + 2-(2-Carboxy-4-methylthiazol-5-yl)ethyl phosphate <=> Thiamin monophosphate + Diphosphate + CO2 (R10712, EC 2.5.1.3). Catalysed by thiamine-phosphate pyrophosphorylase: NLJ00_08470, NLJ00_08480.
9) Thiamin monophosphate => Thiamin diphosphate. ATP + Thiamin monophosphate <=> ADP + Thiamin diphosphate (R00617, EC 2.7.4.16). Catalysed by thiamine-monophosphate kinase: thiL (NLJ00_04305).

Thiamine salvage pathway, HMP/HET => TMP (module M00899, partly present)
1) 5-(2-Hydroxyethyl)-4-methylthiazole => 4-Methyl-5-(2-phosphooxyethyl)thiazole. Reaction R04448. No gene is listed for this step.
2) New starting compound: 4-Amino-5-hydroxymethyl-2-methylpyrimidine => 4-Amino-2-methyl-5-(phosphooxymethyl)pyrimidine. ATP + 4-Amino-5-hydroxymethyl-2-methylpyrimidine <=> ADP + 4-Amino-2-methyl-5-(phosphooxymethyl)pyrimidine (R03471, EC 2.7.1.49). Catalysed by hydroxymethylpyrimidine/phosphomethylpyrimidine kinase: NLJ00_08475.
3) 4-Amino-2-methyl-5-(phosphooxymethyl)pyrimidine => 4-Amino-5-hydroxymethyl-2-methylpyrimidine diphosphate. Reaction R04509 (NLJ00_08475), as in step 7 of module M00127.
4) 4-Amino-5-hydroxymethyl-2-methylpyrimidine diphosphate + 4-Methyl-5-(2-phosphooxyethyl)thiazole => Thiamin monophosphate. 4-Amino-5-hydroxymethyl-2-methylpyrimidine diphosphate + 4-Methyl-5-(2-phosphooxyethyl)thiazole <=> Diphosphate + Thiamin monophosphate (R03223, EC 2.5.1.3). Catalysed by thiamine-phosphate pyrophosphorylase: NLJ00_08470, NLJ00_08480.

Further reactions
Glycine => Iminoglycine. Glycine + Oxygen <=> Iminoglycine + Hydrogen peroxide (R07463, EC 1.4.3.19). Catalysed by glycine oxidase: NLJ00_09815.
Thiamin monophosphate => Thiamine. Thiamin monophosphate + H2O <=> Thiamine + Orthophosphate (R02135, EC 3.1.3.1, 3.1.3.100). Catalysed by alkaline phosphatase: NLJ00_19590; ribosome biogenesis GTPase / thiamine phosphate phosphatase: rsgA (NLJ00_02960).
Thiamine => Thiamin diphosphate. ATP + Thiamine <=> AMP + Thiamin diphosphate (R00619, EC 2.7.6.2). Catalysed by thiamine pyrophosphokinase: NLJ00_11780.
Thiamin diphosphate => Thiamin monophosphate. Thiamin diphosphate + H2O <=> Thiamin monophosphate + Orthophosphate (R00615, EC 3.6.1.-). Catalysed by ribosome biogenesis GTPase / thiamine phosphate phosphatase: rsgA.
Thiamin diphosphate => Thiamin triphosphate. Thiamin diphosphate + ADP <=> Thiamin triphosphate + AMP (R11319, EC 2.7.4.3). Catalysed by adenylate kinase: NLJ00_02350.
D-Glyceraldehyde 3-phosphate + Pyruvate => 1-Deoxy-D-xylulose 5-phosphate. Pyruvate + D-Glyceraldehyde 3-phosphate <=> 1-Deoxy-D-xylulose 5-phosphate + CO2 (R05636, EC 2.2.1.7). Catalysed by 1-deoxy-D-xylulose-5-phosphate synthase: NLJ00_08060.
[Enzyme]-cysteine + L-Cysteine => [Enzyme]-S-sulfanylcysteine. [Enzyme]-cysteine + L-Cysteine <=> [Enzyme]-S-sulfanylcysteine + L-Alanine (R07460, EC 2.8.1.7). Catalysed by cysteine desulfurase: NLJ00_20725, NLJ00_13410.
